Polypeptide chain elongation in Neoroseomonas marina

Class: Protein biosynthesis. Proteins placed by automatic annotation (unreviewed entries).

Other members. Genes: efp (GWK16_15185, A0A848EG73)
